# Phytohormone action > abscisic acid > transport > abscisic acid transporter (ABCG31)

Organism: Carica papaya
Source: MapMan bin assignment (PLAZA 5.0)

Genes assigned to this bin (1):
- Cpa.g.sc112.27

Identifier: 11.1.4.2
Parent bin: Phytohormone action > abscisic acid > transport
